# Lipopolysaccharide biosynthesis - Candidatus Riesia sp. GBBU
KEGG pathway rig00540
Organism: Candidatus Riesia sp. GBBU (Prokaryotes > Bacteria > Enterobacteria > Riesia)
Projected from a reference pathway through KEGG orthologs, so not all of it need apply to this organism.
Only part of this genome's gene assignments is listed here.
Class: Metabolism > Glycan biosynthesis and metabolism

Lipopolysaccharide (LPS) is the major component of the outer membrane of Gram-negative bacteria consisting of three domains: a hydrophobic anchor called lipid A, a non-repeating core oligosaccharide (OS) and a repetitive glycan polymer called O-antigen or O-polysaccharide (O-PS). The enzymes for the biosynthesis of lipid A are well conserved among Gram-negative bacterial species. The core OS connecting lipid A with O-antigen is divided into inner and outer parts. Five core types, K-12 and R1-R4, are identified in Escherichia coli, with the common inner part composed of Kdo (ketodeoxyoctulosonic acid) and Hep (heptose) residues and the outer part made of various sugar residues. O-antigen is the most variable part used for serotyping of pathogenic Escherichia coli, where about 170 types are known. All three domains are involved in toxicity, pathogenicity, antimicrobial resistance and other activities.

Reactions
* UDP-3-O-(3-hydroxytetradecanoyl)-D-glucosamine => UDP-2,3-bis(3-hydroxytetradecanoyl)glucosamine. UDP-3-O-(3-hydroxytetradecanoyl)-D-glucosamine + (3R)-3-Hydroxytetradecanoyl-[acyl-carrier protein] <=> UDP-2,3-bis(3-hydroxytetradecanoyl)glucosamine + Acyl-carrier protein (R04550, EC 2.3.1.191). Catalysed by UDP-3-O-[3-hydroxymyristoyl] glucosamine N-acyltransferase: lpxD (AOQ88_01240).
* UDP-2,3-bis(3-hydroxytetradecanoyl)glucosamine + Lipid X => Lipid A disaccharide. UDP-2,3-bis(3-hydroxytetradecanoyl)glucosamine + Lipid X <=> UDP + Lipid A disaccharide (R04606, EC 2.4.1.182). Catalysed by lipid-A-disaccharide synthase: AOQ88_01225.
